Organism: Agromyces albus. Proteins placed by automatic annotation (unreviewed entries).

Sub-pathway: S-adenosyl-L-methionine from L-methionine
Step 1 of 1: methionine adenosyltransferase (EC 2.5.1.6). Genes: metK (ESP51_20050, A0A4Q2KQG9)
  L-methionine + ATP + H2O = S-adenosyl-L-methionine + phosphate + diphosphate [RHEA:21080]

Pathway: S-adenosyl-L-methionine biosynthesis (amino-acid biosynthesis) in Agromyces albus.
